Organism: Paragonimus westermani. Proteins placed by automatic annotation (unreviewed entries).

Sub-pathway: succinyl-CoA from propanoyl-CoA
Step 1 of 3: propionyl-CoA carboxylase (EC 6.4.1.3). Genes: DEA37_0012628 (A0A5J4NCD1)
  propanoyl-CoA + hydrogencarbonate + ATP = (S)-methylmalonyl-CoA + ADP + phosphate + H(+) [RHEA:23720]
  butanoyl-CoA + hydrogencarbonate + ATP = (2S)-ethylmalonyl-CoA + ADP + phosphate + H(+) [RHEA:59520]

Pathway: propanoyl-CoA degradation (metabolic intermediate metabolism) in Paragonimus westermani.
